Galactose metabolism in Succinatimonas hippei YIT 12066

Class: Carbohydrate metabolism. Proteins placed by automatic annotation (unreviewed entries).

Member: galactokinase (EC 2.7.1.6). Genes: galK (HMPREF9444_00219, E8LHP8)
  alpha-D-galactose + ATP = alpha-D-galactose 1-phosphate + ADP + H(+) [RHEA:13553]
Member: UDP-glucose--hexose-1-phosphate uridylyltransferase (EC 2.7.7.12). Genes: galT (HMPREF9444_00218, E8LHP7)
  alpha-D-galactose 1-phosphate + UDP-alpha-D-glucose = alpha-D-glucose 1-phosphate + UDP-alpha-D-galactose [RHEA:13989]
Member: UDP-glucose 4-epimerase (EC 5.1.3.2). Genes: galE (HMPREF9444_00217, E8LHP6)
  UDP-alpha-D-glucose = UDP-alpha-D-galactose [RHEA:22168]
